# Lj1g3v0726910 targets

Organism: Lotus japonicus
Source: PlantRegMap
Method: promoter motif matches that lie in conserved elements or pass the FunTFBS conservation filter

Targets with a functional binding site (FunTFBS) (13):
Lj0g3v0061639, Lj1g3v2295170, Lj1g3v3329630, Lj1g3v3847460, Lj1g3v4154890, Lj1g3v4528710, Lj2g3v0621760, Lj2g3v0727340, Lj2g3v0766430, Lj2g3v1706540, Lj3g3v2901840, Lj4g3v1034210, Lj4g3v2819910

Targets with a motif in a conserved element (111):
Lj4g3v2727210 Lj3g3v0755530 Lj1g3v4468020 Lj0g3v0351059 Lj4g3v2951200 Lj0g3v0338159 Lj2g3v0661420 Lj3g3v0129330 Lj4g3v1331560 Lj0g3v0349249 Lj0g3v0319489 Lj1g3v1290370 Lj0g3v0052799 Lj0g3v0307539 Ljchlorog3v0015050 Lj0g3v0052729 Lj0g3v0342739 Lj0g3v0305489 Lj0g3v0356939 Lj0g3v0343969 Lj6g3v0647470 Lj0g3v0304499 Lj4g3v1331350 Lj5g3v0089470 Lj0g3v0361369
Lj2g3v1277510 Lj0g3v0339109 Lj0g3v0354279 Lj0g3v0315229 Lj0g3v0359789 Lj0g3v0353369 Lj3g3v2721400 Lj0g3v0052609 Lj0g3v0340979 Lj4g3v3114980 Lj4g3v3114990 Lj0g3v0305739 Lj0g3v0362979 Lj0g3v0336939 Lj0g3v0316939 Lj1g3v3858530 Ljchlorog3v0011520 Lj1g3v4538890 Lj0g3v0349359 Ljchlorog3v0015170 Lj6g3v0014540 Lj1g3v3891800 Lj0g3v0326209 Lj0g3v0298899 Ljchlorog3v0015210
Lj2g3v3260120 Ljchlorog3v0011600 Lj0g3v0297119 Lj0g3v0052769 Lj0g3v0347969 Lj0g3v0354359 Lj0g3v0338799 Lj0g3v0343749 Lj0g3v0292309 Lj2g3v0661430 Lj4g3v2366260 Lj2g3v0661460 Lj0g3v0302029 Ljchlorog3v0015240 Lj0g3v0097469 Lj0g3v0348829 Lj0g3v0298869 Lj0g3v0166659 Lj0g3v0339009 Lj0g3v0304789 Lj0g3v0345419 Lj0g3v0067029 Lj0g3v0305499 Lj0g3v0355059 Lj1g3v5060630
Lj0g3v0347979 Lj0g3v0052789 Ljchlorog3v0015030 Lj0g3v0302949 Lj0g3v0334599 Lj0g3v0282109 Lj4g3v1319010 Lj2g3v1802010 Lj0g3v0302309 Lj0g3v0331529 Lj0g3v0353129 Lj0g3v0343419 Lj3g3v0755540 Ljchlorog3v0005230 Lj1g3v2536160 Lj0g3v0323289 Lj4g3v1331590 Lj0g3v0300399 Lj0g3v0323039 Lj3g3v3639640 Ljchlorog3v0000980 Lj0g3v0351199 Lj0g3v0052579 Lj0g3v0340349 Lj4g3v2754220
Lj0g3v0338759 Lj3g3v2309890 Lj4g3v1331600 Lj0g3v0337889 Lj0g3v0334419 Lj0g3v0320909 Lj5g3v0089490 Lj2g3v0146740 Lj0g3v0316949 Lj0g3v0364269 Lj0g3v0325009
